Organism: Mus musculus (translated from human by orthology)

Regulation collected from pathway and interaction resources:
Binding partners, no direction known: Flacc1 [HINT, HPRD, HuRI, IntAct, SPIKE; PMID 25910212, 16189514, 19060904, 25416956, 32296183]; Sult1a1 [HINT, IntAct; PMID 25910212, 33961781, 25416956, 31515488]; Sult1b1 [HINT, HuRI, IntAct; PMID 25910212, 25416956, 32296183]; Sult1e1 [HPRD, SPIKE; PMID 16189514]

Target: Sult2b1
Identifier: O35400
Protein name: Sulfotransferase 2B1